Alternate Carbon Metabolism in Massilia namucuonensis CGMCC 1 11014
Subsystem of EMBL GEMs Massilia namucuonensis CGMCC 1 11014, a genome-scale metabolic model of Massilia namucuonensis CGMCC 1 11014. It holds 99 reactions and 140 genes.
The model file names no subsystems; reactions are grouped by the subsystem or pathway that their identifiers have in BiGG, VMH, KEGG or MetaCyc, so a group may be only a fragment of its pathway.

1. S-Propane-1,2-diol facilitated transport
   (S)-Propane-1,2-diol [extracellular space] <-> (S)-Propane-1,2-diol [cytosol]
   Genes: WP_093554971.1 or WP_093558310.1

2. Lacaldehyde reductase (S-propane-1,2-diol forming), EC 1.1.1.77
   H+ + L-Lactaldehyde + NADH <-> (S)-Propane-1,2-diol + NAD+  (cytosol)
   Genes: WP_093553803.1 or WP_093553991.1 or WP_093555267.1

3. 2hh24dd hydratase
   H2O + 2-Hydroxyhepta-2-4-dienedioate -> 2,4-Dihydroxyhept-2-enedioate  (cytosol)
   Genes: WP_093556782.1

4. 2,4-dihydroxyhept-2-ene-1,7-dioic acid aldolase, EC 4.1.2.52
   2,4-Dihydroxyhept-2-enedioate -> Pyruvate + Succinic semialdehyde  (cytosol)
   Genes: WP_093554684.1

5. 2-dehydro-3-deoxy-6-phosphogalactonate aldolase, EC 4.1.2.55
   2-Dehydro-3-deoxy-D-galactonate 6-phosphate <-> Glyceraldehyde 3-phosphate + Pyruvate  (cytosol)
   Genes: WP_093554047.1 or WP_093560830.1

6. Methylisocitrate lyase, EC 4.1.3.30
   Methylisocitrate <-> Pyruvate + Succinate  (cytosol)
   Genes: WP_093557108.1 or WP_093559966.1

7. 3-oxoacid CoA-transferase (Succinyl-CoA: 3-methylbutanoate)
   Succinyl-CoA + 3-Methylbutanoic acid <-> Succinate + Isovaleryl-CoA  (cytosol)
   Genes: WP_093555896.1

8. 4-methyl-2-oxopentaoate dehydrogenase (ferredoxin)
   4-Methyl-2-oxopentanoate + CoA + Ferredoxin (oxidized form 4:2) <-> CO2 + H+ + Isovaleryl-CoA + Ferredoxin (reduced form 4:2)  (cytosol)

9. 3-methyl-2-oxopentanoate dehydrogenase (ferredoxin)
   (S)-3-Methyl-2-oxopentanoate + CoA + Ferredoxin (oxidized form 4:2) <-> CO2 + H+ + 2-Methylbutanoyl-CoA + Ferredoxin (reduced form 4:2)  (cytosol)

10. 5-dehydro-D-gluconate reductase, EC 1.1.1.69
   5-Dehydro-D-gluconate + H+ + NADPH <-> D-Gluconate + NADP+  (cytosol)
   Genes: WP_093555424.1 or WP_093560225.1

11. Gluconokinase, EC 2.7.1.12
   ATP + D-Gluconate -> 6-Phospho-D-gluconate + ADP + H+  (cytosol)
   Genes: WP_093553020.1

12. Arabinose-5-phosphate isomerase, EC 5.3.1.13
   D-Ribulose 5-phosphate <-> D-Arabinose 5-phosphate  (cytosol)
   Genes: WP_093556855.1

13. N-acetylmuramate 6-phosphate hydrolase, EC 4.2.1.126
   N-acetylmuramate 6-phosphate + H2O -> N-Acetyl-D-glucosamine 6-phosphate + D-Lactate  (cytosol)
   Genes: WP_093561585.1

14. N-acetylglucosamine-6-phosphate deacetylase, EC 3.5.1.25
   N-Acetyl-D-glucosamine 6-phosphate + H2O -> Acetate + D-Glucosamine 6-phosphate  (cytosol)
   Genes: WP_093555373.1

15. Alcohol dehydrogenase (glycerol), EC 1.1.1.72
   D-Glyceraldehyde + H+ + NADH <-> Glycerol + NAD+  (cytosol)
   Genes: WP_093552400.1 or WP_093553991.1 or WP_093558830.1

16. Glycerol kinase, EC 2.7.1.30
   ATP + Glycerol -> ADP + Glycerol 3-phosphate + H+  (cytosol)
   Genes: WP_093552627.1 or WP_093555806.1

17. Glycerol-3-phosphate dehydrogenase (NADP), EC 1.1.1.94
   Glycerol 3-phosphate + NADP+ <-> Dihydroxyacetone phosphate + H+ + NADPH  (cytosol)
   Genes: WP_093558528.1

18. Alkaline phosphatase, EC 3.1.3.2
   Dihydroxyacetone phosphate + H2O -> Dihydroxyacetone + Phosphate  (cytosol)
   Genes: WP_093558375.1

19. Alcohol dehydrogenase (butanol), EC 1.1.1, 1.1.1.-
   NAD+ + Butanol <-> Butanal + H+ + NADH  (cytosol)
   Genes: WP_093553991.1

20. Aldehyde dehydrogenase (butanal, NAD)
   Butanal + H2O + NAD+ -> Butyrate (n-C4:0) + 2 H+ + NADH  (cytosol)
   Genes: WP_093557216.1 or WP_093558129.1

21. Aldehyde dehydrogenase (phenylacetaldehyde, NAD), EC 1.2.1.5
   H2O + NAD+ + Phenylacetaldehyde <-> 2 H+ + NADH + Phenylacetic acid  (cytosol)
   Genes: WP_093552575.1 or WP_093556105.1

22. Phenylacetate-CoA ligase, EC 6.2.1.30
   ATP + CoA + Phenylacetic acid -> AMP + Phenylacetyl-CoA + Diphosphate  (cytosol)
   Genes: WP_093554103.1 or WP_093556471.1

23. Ring 1,2-phenylacetyl-CoA epoxidase (NADPH)
   H+ + NADPH + O2 + Phenylacetyl-CoA -> H2O + NADP+ + Ring 1,2-epoxyphenylacetyl-CoA  (cytosol)
   Genes: WP_093556463.1 and WP_093556464.1 and WP_093556465.1 and WP_093556466.1 and WP_093559176.1

24. Ring 1,2-epoxyphenylacetyl-CoA isomerase (oxepin-CoA forming)
   Ring 1,2-epoxyphenylacetyl-CoA <-> 2-oxepin-2(3H)-ylideneacetyl-CoA  (cytosol)
   Genes: WP_093560252.1

25. Oxepin-CoA hydrolase/ 3-oxo-5,6-dehydrosuberyl-CoA semialdehyde dehydrogenase (NADP+)
   2-oxepin-2(3H)-ylideneacetyl-CoA + 2 H2O + NADP+ -> 3-oxo-5,6-dehydrosuberyl-CoA + 2 H+ + NADPH  (cytosol)
   Genes: WP_093556182.1

26. 3-oxo-5,6-dehydrosuberyl-CoA thiolase, EC 2.3.1.223
   3-oxo-5,6-dehydrosuberyl-CoA + CoA -> 2,3-dehydroadipyl-CoA + Acetyl-CoA  (cytosol)
   Genes: WP_093557090.1 and WP_093560252.1

27. 2,3-dehydroadipyl-CoA hydratase, EC 4.2.1.17
   2,3-dehydroadipyl-CoA + H2O <-> (3S)-3-Hydroxyadipyl-CoA  (cytosol)
   Genes: WP_093558150.1 or WP_093560245.1

28. 3-hydroxyadipyl-CoA dehydrogenase (NAD+), EC 1.1.1.35
   (3S)-3-Hydroxyadipyl-CoA + NAD+ <-> H+ + NADH + 3-Oxoadipyl-CoA  (cytosol)

29. Aldehyde dehydrogenase (propanal, NADP)
   H2O + NADP+ + Propanal -> 2 H+ + NADPH + Propionate (n-C3:0)  (cytosol)
   Genes: WP_093561537.1

30. Acetate-CoA ligase (ADP-forming), EC 6.2.1.13
   ATP + CoA + Propionate (n-C3:0) -> ADP + Phosphate + Propanoyl-CoA  (cytosol)
   Genes: WP_093561539.1

31. 2-methylcitrate synthase, EC 2.3.3.5
   H2O + Oxaloacetate + Propanoyl-CoA -> 2-Methylcitrate + CoA + H+  (cytosol)
   Genes: WP_093559968.1

32. 2-methylcitrate dehydratase, EC 4.2.1.79
   2-Methylcitrate -> Cis-2-Methylaconitate + H2O  (cytosol)

33. 2-methylisocitrate dehydratase, EC 4.2.1.99
   Cis-2-Methylaconitate + H2O <-> Methylisocitrate  (cytosol)
   Genes: WP_093555835.1 or WP_093558727.1 or WP_093559970.1

34. Allantoate amidohydrolase, EC 3.5.3.9
   Allantoate + 2 H+ + 2 H2O -> CO2 + 2 Ammonium + (-)-Ureidoglycolate  (cytosol)
   Genes: WP_093552911.1 or WP_093556703.1 or WP_093557830.1

35. Altronate hydrolase, EC 4.2.1.7
   D-Altronate -> 2-Dehydro-3-deoxy-D-gluconate + H2O  (cytosol)
   Genes: WP_093556534.1 or WP_093556535.1

36. 2-dehydro-3-deoxygluconokinase, EC 2.7.1.45
   2-Dehydro-3-deoxy-D-gluconate + ATP -> 2-Dehydro-3-deoxy-D-gluconate 6-phosphate + ADP + H+  (cytosol)
   Genes: WP_093557847.1

37. L-fucose isomerase, EC 5.3.1.3
   D Arabinose <-> D-Ribulose  (cytosol)
   Genes: WP_093555688.1

38. L-arabinose isomerase, EC 5.3.1.4
   L-Arabinose <-> L-Ribulose  (cytosol)

39. L-ribulokinase (L-ribulose), EC 2.7.1.16
   ATP + L-Ribulose -> ADP + H+ + L-Ribulose 5-phosphate  (cytosol)

40. L-ribulose-phosphate 4-epimerase, EC 5.1.3.4
   L-Ribulose 5-phosphate <-> D-Xylulose 5-phosphate  (cytosol)
   Genes: WP_093558174.1

41. 3,5-cyclic-nucleotide phosphodiesterase
   H2O + Cyclic diguanosine monophosphate -> H+ + 5-Phosphoguanylyl(3->5)guanosine  (cytosol)
   Genes: WP_093552542.1 or WP_093554700.1 or WP_093555534.1 or WP_093555544.1 or WP_093555665.1 or WP_093555741.1 or WP_093556038.1 or WP_093557040.1 or WP_093557607.1 or WP_093558241.1 or WP_093558549.1 or WP_093558825.1 or WP_093559776.1 or WP_093559950.1

42. Deoxyribokinase, EC 2.7.1.15
   ATP + Deoxyribose -> 2-Deoxy-D-ribose 5-phosphate + ADP + H+  (cytosol)
   Genes: WP_093556736.1

43. Deoxyribose-phosphate aldolase, EC 4.1.2.4
   2-Deoxy-D-ribose 5-phosphate -> Acetaldehyde + Glyceraldehyde 3-phosphate  (cytosol)
   Genes: WP_093552818.1

44. Aldehyde dehydrogenase (acetaldehyde, NAD), EC 1.2.1.5
   Acetaldehyde + H2O + NAD+ -> Acetate + 2 H+ + NADH  (cytosol)
   Genes: WP_093555267.1 or WP_093556590.1 or WP_093557216.1 or WP_093558129.1 or WP_093559332.1 or WP_093560130.1 or WP_093561537.1

45. Aldehyde dehydrogenase (acetaldehyde, NADP), EC 1.2.1.5
   Acetaldehyde + H2O + NADP+ -> Acetate + 2 H+ + NADPH  (cytosol)
   Genes: WP_093561537.1

46. Phosphopentomutase 2 (deoxyribose), EC 5.4.2.7
   2-Deoxy-D-ribose 1-phosphate <-> 2-Deoxy-D-ribose 5-phosphate  (cytosol)
   Genes: WP_093552816.1

47. Beta-fructofuranosidase, EC 3.2.1.26
   H2O + Sucrose 6-phosphate -> D-Fructose + D-Glucose 6-phosphate  (cytosol)
   Genes: WP_093552419.1 or WP_093552980.1

48. Hexokinase (D-fructose:ATP), EC 2.7.1.4
   ATP + D-Fructose -> ADP + D-Fructose 6-phosphate + H+  (cytosol)
   Genes: WP_093557964.1 or WP_093557992.1

49. Mannose-6-phosphate isomerase, EC 5.3.1.8
   D-Mannose 6-phosphate <-> D-Fructose 6-phosphate  (cytosol)
   Genes: WP_093556393.1

50. Phosphoglucomutase, EC 5.4.2.5
   D-Glucose 1-phosphate <-> D-Glucose 6-phosphate  (cytosol)
   Genes: WP_093557672.1

51. Galactarate dehydratase, EC 4.2.1.42
   D-Galactarate -> 5-Dehydro-4-deoxy-D-glucarate + H2O  (cytosol)
   Genes: WP_093552591.1 or WP_093556535.1

52. 5-dehydro-4-deoxyglucarate aldolase, EC 4.1.2.20
   5-Dehydro-4-deoxy-D-glucarate -> 2-Hydroxy-3-oxopropanoate + Pyruvate  (cytosol)
   Genes: WP_093556193.1

53. Hydroxypyruvate isomerase, EC 5.3.1.22
   Hydroxypyruvate <-> 2-Hydroxy-3-oxopropanoate  (cytosol)
   Genes: WP_093556672.1

54. Tartronate semialdehyde reductase, EC 1.1.1.60
   2-Hydroxy-3-oxopropanoate + H+ + NADH <-> (R)-Glycerate + NAD+  (cytosol)
   Genes: WP_093553843.1 or WP_093554683.1 or WP_093555012.1

55. L-galactonate oxidoreductase, EC 1.1.1.
   L-Galactonate + NAD+ -> H+ + NADH + D-Tagaturonate  (cytosol)
   Genes: WP_093556638.1

56. Tagaturonate reductase, EC 1.1.1.58
   D-Altronate + NAD+ <-> H+ + NADH + D-Tagaturonate  (cytosol)

57. Galactonate dehydratase, EC 4.2.1.6
   D-Galactonate -> 2-Dehydro-3-deoxy-D-galactonate + H2O  (cytosol)
   Genes: WP_093554043.1 or WP_093554047.1

58. 2-dehydro-3-deoxygalactonokinase, EC 2.7.1.58
   2-Dehydro-3-deoxy-D-galactonate + ATP -> 2-Dehydro-3-deoxy-D-galactonate 6-phosphate + ADP + H+  (cytosol)
   Genes: WP_093554045.1 or WP_093560832.1

59. A-galactosidase (melibiose), EC 3.2.1.22
   H2O + Melibiose -> D-Galactose + D-Glucose  (cytosol)
   Genes: WP_093553175.1 or WP_093560910.1

60. Galactokinase, EC 2.7.1.6
   ATP + D-Galactose <-> ADP + Alpha-D-Galactose 1-phosphate + H+  (cytosol)

61. UDPglucose--hexose-1-phosphate uridylyltransferase, EC 2.7.7.12
   Alpha-D-Galactose 1-phosphate + UDPglucose <-> D-Glucose 1-phosphate + UDPgalactose  (cytosol)

62. UDPglucose 4-epimerase, EC 5.1.3.2
   UDPglucose <-> UDPgalactose  (cytosol)
   Genes: WP_093552593.1 or WP_093555250.1 or WP_093558330.1

63. Glucarate dehydratase, EC 4.2.1.40
   D-Glucarate -> 5-Dehydro-4-deoxy-D-glucarate + H2O  (cytosol)
   Genes: WP_093553334.1 or WP_093556570.1

64. Hydroxypyruvate reductase (NADH), EC 1.1.1.81
   H+ + Hydroxypyruvate + NADH -> (R)-Glycerate + NAD+  (cytosol)
   Genes: WP_093553769.1 or WP_093554635.1 or WP_093555517.1 or WP_093555864.1 or WP_093556605.1 or WP_093557207.1

65. Hydroxypyruvate reductase (NADPH), EC 1.1.1.81
   H+ + Hydroxypyruvate + NADPH -> (R)-Glycerate + NADP+  (cytosol)
   Genes: WP_093553769.1 or WP_093556605.1 or WP_093557207.1

66. Ketoinositol reductase
   Myo-Inositol + NADP+ <-> H+ + NADPH + 2-Inosose  (cytosol)
   Genes: WP_093558639.1

67. B-galactosidase, EC 3.2.1.23
   H2O + Lactose -> D-Galactose + D-Glucose  (cytosol)
   Genes: WP_093555586.1 or WP_093555587.1 or WP_093556032.1 or WP_093556540.1 or WP_093557170.1 or WP_093557223.1 or WP_093557827.1 or WP_093559451.1

68. B-galactosidase, EC 3.2.1.23
   H2O + Lactose -> D-Galactose + D-Glucose  (periplasm)
   Genes: WP_093555119.1 or WP_093555586.1

69. Lactaldehyde dehydrogenase, EC 1.2.1.22
   H2O + L-Lactaldehyde + NAD+ -> 2 H+ + L-Lactate + NADH  (cytosol)
   Genes: WP_093552400.1 or WP_093556590.1 or WP_093557216.1 or WP_093558129.1 or WP_093561537.1

70. Malate decarboxylating oxidoreductase (decarboxylating), EC 1.1.1.83
   D-Malate + NAD+ -> CO2 + NADH + Pyruvate  (cytosol)
   Genes: WP_093553324.1 or WP_093556080.1

71. Maltodextrin glucosidase (maltoheptaose), EC 3.2.1.20
   H2O + Maltoheptaose -> D-Glucose + Maltohexaose  (cytosol)
   Genes: WP_093553149.1 or WP_093553175.1 or WP_093560910.1

72. Maltodextrin glucosidase (maltohexaose), EC 3.2.1.20
   H2O + Maltohexaose -> D-Glucose + Maltopentaose  (cytosol)
   Genes: WP_093553149.1 or WP_093553175.1 or WP_093560910.1

73. Maltodextrin glucosidase (maltopentaose), EC 3.2.1.74
   H2O + Maltopentaose -> D-Glucose + Maltotetraose  (cytosol)
   Genes: WP_093553149.1 or WP_093553175.1 or WP_093560910.1

74. Maltodextrin glucosidase (maltotetraose)
   H2O + Maltotetraose -> D-Glucose + Maltotriose  (cytosol)
   Genes: WP_093553149.1 or WP_093553175.1 or WP_093560910.1

75. Maltodextrin glucosidase (maltotriose), EC 3.2.1.20
   H2O + Maltotriose -> D-Glucose + Maltose  (cytosol)
   Genes: WP_093553149.1 or WP_093553175.1 or WP_093560910.1

76. Maltose trehalose isomerase, EC 5.4.99.16
   Trehalose <-> Maltose  (cytosol)
   Genes: WP_093557963.1

77. Methylmalonyl-CoA mutase
   Succinyl-CoA -> (S)-Methylmalonyl-CoA  (cytosol)
   Genes: WP_093559533.1

78. Methylmalonyl-CoA epimerase, EC 5.1.99.1
   (R)-Methylmalonyl-CoA <-> (S)-Methylmalonyl-CoA  (cytosol)
   Genes: WP_093558154.1 or WP_093559529.1

79. Methylmalonyl-CoA mutase, EC 5.4.99.2
   Succinyl-CoA -> (R)-Methylmalonyl-CoA  (cytosol)
   Genes: WP_093555405.1 or WP_093559533.1

80. 2-oxopent-4-enoate hydratase, EC 4.2.1.80
   H2O + 2-Oxopent-4-enoate -> 4-Hydroxy-2-oxopentanoate  (cytosol)
   Genes: WP_093561321.1

81. 4-hydroxy-2-oxopentanoate aldolase, EC 4.1.3.39
   4-Hydroxy-2-oxopentanoate -> Acetaldehyde + Pyruvate  (cytosol)
   Genes: WP_093561325.1

82. Phosphoglycolate phosphatase, EC 3.1.3.18
   2-Phosphoglycolate + H2O -> Glycolate + Phosphate  (cytosol)
   Genes: WP_093555333.1 or WP_093560443.1 or WP_093560491.1

83. Glycolate oxidase
   Glycolate + Ubiquinone-8 -> Glyoxylate + Ubiquinol-8  (cytosol)
   Genes: (WP_093552458.1 and WP_093552986.1) or (WP_093552458.1 and WP_093552462.1 and WP_093552986.1)

84. Glycolate oxidase
   Glycolate + Menaquinone 8 -> Glyoxylate + Menaquinol 8  (cytosol)
   Genes: (WP_093552458.1 and WP_093552986.1) or (WP_093552458.1 and WP_093552462.1 and WP_093552986.1)

85. Glycolate oxidase
   2-Demethylmenaquinone 8 + Glycolate -> 2-Demethylmenaquinol 8 + Glyoxylate  (cytosol)
   Genes: (WP_093552458.1 and WP_093552986.1) or (WP_093552458.1 and WP_093552462.1 and WP_093552986.1)

86. Phosphomannomutase, EC 5.4.2.8
   D-Mannose 1-phosphate <-> D-Mannose 6-phosphate  (cytosol)
   Genes: WP_093558433.1

87. Phosphopentomutase, EC 5.4.2, 5.4.2.2, 5.4.2.7
   Alpha-D-Ribose 1-phosphate <-> Alpha-D-Ribose 5-phosphate  (cytosol)
   Genes: WP_093552816.1 or WP_093553159.1

88. Ribokinase, EC 2.7.1.15
   ATP + D-Ribose -> ADP + H+ + Alpha-D-Ribose 5-phosphate  (cytosol)
   Genes: WP_093556735.1 or WP_093556736.1

89. Sucrose hydrolyzing enzyme, EC 3.2.1.48
   H2O + Sucrose -> D-Fructose + D-Glucose  (cytosol)
   Genes: WP_093552419.1 or WP_093553149.1

90. Taurine dioxygenase, EC 1.14.11.17
   2-Oxoglutarate + O2 + Taurine -> Aminoacetaldehyde + CO2 + H+ + Sulfite + Succinate  (cytosol)
   Genes: WP_093556965.1

91. Trehalose-6-phosphate hydrolase, EC 3.2.1.93
   H2O + Alpha,alpha'-Trehalose 6-phosphate -> D-Glucose 6-phosphate + D-Glucose  (cytosol)
   Genes: WP_093553187.1

92. Xylose isomerase, EC 5.3.1.5
   D-Xylose <-> D-Xylulose  (cytosol)

93. Xylulokinase, EC 2.7.1.17
   ATP + D-Xylulose -> ADP + H+ + D-Xylulose 5-phosphate  (cytosol)
   Genes: WP_093556632.1

94. Formyl-CoA Transferase, EC 2.8.3.16
   Formyl-CoA + Oxalate <-> Formate + Oxalyl-CoA  (cytosol)
   Genes: WP_093557721.1

95. Oxalyl-CoA decarboxylase, EC 4.1.1.8
   H+ + Oxalyl-CoA -> CO2 + Formyl-CoA  (cytosol)

96. Gamma-glutamyl-gamma aminobutyric acid dehydrogenase, EC 1.2.1.-
   Gamma-glutamyl-gamma-butyraldehyde + H2O + NADP+ <-> Gamma-glutamyl-gamma aminobutyric acid + 2 H+ + NADPH  (cytosol)
   Genes: WP_093556590.1

97. Gamma-glutamyl-gamma-aminobutyric acid hydrolase, EC 3.5.1.94
   Gamma-glutamyl-gamma aminobutyric acid + H2O -> 4-Aminobutanoate + L-Glutamate  (cytosol)
   Genes: WP_093556986.1

98. Gamma glutamyl putrescine synthase, EC 6.3.1.11
   ATP + L-Glutamate + Putrescine -> ADP + Gamma-glutamyl-putrescine + H+ + Phosphate  (cytosol)
   Genes: WP_093556980.1 or WP_093556987.1

99. Gamma glutamyl putrescine oxidase
   Gamma-glutamyl-putrescine + H2O + O2 -> Gamma-glutamyl-gamma-butyraldehyde + Hydrogen peroxide + Ammonium  (cytosol)
   Genes: WP_093556589.1

Genes: WP_093554971.1, WP_093558310.1, WP_093556782.1, WP_093555424.1, WP_093560225.1, WP_093556855.1, WP_093561539.1, WP_093561585.1, WP_093555373.1, WP_093552400.1, WP_093553991.1, WP_093558830.1, WP_093552575.1, WP_093556105.1, WP_093555267.1, WP_093556590.1, WP_093557216.1, WP_093558129.1, WP_093559332.1, WP_093560130.1, WP_093561537.1, WP_093558375.1, WP_093552911.1, WP_093556703.1, WP_093557830.1, WP_093556534.1, WP_093556535.1, WP_093555688.1, WP_093552542.1, WP_093554700.1, WP_093555534.1, WP_093555544.1, WP_093555665.1, WP_093555741.1, WP_093556038.1, WP_093557040.1, WP_093557607.1, WP_093558241.1, WP_093558549.1, WP_093558825.1, WP_093559776.1, WP_093559950.1, WP_093554045.1, WP_093560832.1, WP_093557847.1, WP_093554047.1, WP_093560830.1, WP_093558150.1, WP_093560245.1, WP_093554684.1, WP_093556736.1, WP_093552818.1, WP_093552419.1, WP_093552980.1, WP_093557721.1, WP_093558528.1, WP_093552591.1, WP_093556638.1, WP_093554043.1, WP_093553175.1, WP_093560910.1, WP_093556986.1, WP_093556589.1, WP_093556980.1, WP_093556987.1, WP_093556193.1, WP_093553334.1, WP_093556570.1, WP_093552458.1, WP_093552986.1, WP_093552462.1, WP_093552627.1, WP_093555806.1, WP_093553020.1, WP_093557964.1, WP_093557992.1, WP_093561325.1, WP_093556672.1, WP_093553769.1, WP_093554635.1, WP_093555517.1, WP_093555864.1, WP_093556605.1, WP_093557207.1, WP_093558639.1, WP_093555586.1, WP_093555587.1, WP_093556032.1, WP_093556540.1, WP_093557170.1, WP_093557223.1, WP_093557827.1, WP_093559451.1, WP_093555119.1, WP_093553803.1, WP_093553324.1, WP_093556080.1, WP_093556393.1, WP_093557108.1, WP_093559966.1, WP_093559968.1, WP_093555835.1, WP_093558727.1, WP_093559970.1, WP_093553149.1, WP_093558154.1, WP_093559529.1, WP_093559533.1, WP_093555405.1, WP_093557963.1, WP_093555896.1, WP_093561321.1, WP_093556182.1, WP_093557090.1, WP_093560252.1, WP_093556463.1, WP_093556464.1, WP_093556465.1, WP_093556466.1, WP_093559176.1, WP_093554103.1, WP_093556471.1, WP_093555333.1, WP_093560443.1, WP_093560491.1, WP_093557672.1, WP_093558433.1, WP_093552816.1, WP_093553159.1, WP_093556735.1, WP_093558174.1, WP_093556965.1, WP_093553187.1, WP_093553843.1, WP_093554683.1, WP_093555012.1, WP_093552593.1, WP_093555250.1, WP_093558330.1, WP_093556632.1